Organism: Paenibacillus spiritus. Proteins placed by automatic annotation (unreviewed entries).

Sub-pathway: prephenate from chorismate
Step 1 of 1: chorismate mutase (EC 5.4.99.5). Genes: aroH (F4V43_04595, A0A5J5GEQ2)
  chorismate = prephenate [RHEA:13897]

Pathway: prephenate biosynthesis (metabolic intermediate biosynthesis) in Paenibacillus spiritus.
